EMBL GEMs Brevundimonas abyssalis TAR 001: Exchange and demand reactions
Organism: Brevundimonas abyssalis TAR 001
131 reactions.

Boundary reactions, extracellular space, both ways: D-Glucose; H2O; H+; 2-Phosphoglycolate; L-Leucine; 3 Hydroxyphenylacetic acid; 3-Methylbutanoic acid; L-alanine-D-glutamate-meso-2,6-diaminoheptanedioate; 4-Hydroxybenzoate; L-Alanine; Chloride; L-Arabinose; Acetaldehyde; Acetate; Choline; Phosphate; Ammonium; L-Malate; D-Alanyl-D-alanine; D-Alanine; L-Glutamine; L-Arginine; Fe3+; L-Lysine; L-Aspartate; Potassium; Beta-Alanine; Cellobiose; Methanol; Butyrate (n-C4:0); Benzoate; Calcium; Catechol; Cellulose (n=4 repeating units); Chorismate; Citrate; Magnesium; Mn2+; Co2+; Zinc; Succinate; Formate; Cold adapted KDO(2)-lipid (A); CMP; CO2; Cu2+; Cu+; O2; L-Glutamate; Decanoate (n-C10:0); D-Lactate; Celluose (n=500 repeating units, beta-1,4 glc); D-Galacturonate; Hexadecanoate (n-C16:0); Octadecanoate (n-C18:0); Ethanolamine; Ethanol; H2; Fe2+; Ferulate; D-Fructose; Sn-Glycero-3-phosphoethanolamine; D-Galactonate; D-Gluconate; D-Glucuronate; Beta-1,3/1,4-glucan (Barley, n=1500, Glc beta1->3,4 Glc); Beta-1,3/1,4-glucan (Barley, n=6, Glc beta1->3,4 Glc); Beta-1,3/1,4-glucan (Barley, n=4, Glc beta1->3,4 Glc); Glycine betaine; Glycolate; Glycerol; Guanosine; Guanine; Hydrogen sulfide; 3-hydroxycinnamic acid; 4-Hydroxyphenylacetate; 3-(3-hydroxy-phenyl)propionate; Hypoxanthine; Hexanoate (n-C6:0); Myo-Inositol; Alpha L Arabinan; L-Lactate; Laminaribiose; Maltoheptaose; Maltopentaose; Two linked disacharide pentapeptide murein units (uncrosslinked, middle of chain); Two disacharide linked murein units, pentapeptide crosslinked tetrapeptide (A2pm->D-ala) (middle of chain); Three disacharide linked murein units (pentapeptide crosslinked tetrapeptide (A2pm->D-ala) tetrapeptide corsslinked tetrapeptide (A2pm->D-ala)) (middle of chain); Two disacharide linked murein units, tetrapeptide corsslinked tetrapeptide (A2pm->D-ala) (middle of chain); Three disacharide linked murein units (tetrapeptide crosslinked tetrapeptide (A2pm->D-ala) & tetrapeptide corsslinked tetrapeptide (A2pm->D-ala)) (middle of chain); Two linked disacharide pentapeptide and tetrapeptide murein units (uncrosslinked, middle of chain); Two linked disacharide tetrapeptide murein units (uncrosslinked, middle of chain); Two linked disacharide tetrapeptide and tripeptide murein units (uncrosslinked, middle of chain); Two linked disacharide pentapeptide and tripeptide murein units (uncrosslinked, middle of chain); Undecaprenyl-diphospho-N-acetylmuramoyl-(N-acetylglucosamine)-L-ala-D-glu-meso-2,6-diaminopimeloyl-D-ala-D-ala; NMN; Nitrite; N Ribosylnicotinamide C11H15N2O5; Nitrate; Uridine; Octanoate (n-C8:0); Phenylacetic acid; Phthiocerol dimycocerosate A (Mtb); Phosphoenolpyruvate; Propionate (n-C3:0); Phenylpropanoate; L-Prolinylglycine; Pyridoxine; Pyruvate; Sulfate; L-Valine; Raffinose; Spermidine; Sulfite; Sulfur; D-tartrate; Thymine; Toluene; Thiosulfate; Vanillin; Xanthosine; Xylan (12 backbone units, 3 glcur side chain); Xylan (4 backbone units, 1 glcur side chain); Xylan (8 backbone units, 2 glcur side chain); Xylotriose; Xylobiose.
Boundary reactions, cytosol, leaves the system: 2-Octaprenyl-6-hydroxyphenol; 4-Hydroxy-benzyl alcohol; 5'-deoxyribose; Heme O; Siroheme.